Glycolysis in Methanolinea sp.

Genome GCA_016699325.1 (Euryarchaeota); 8 of 18 orthologous groups present.

- OxdD, Oxalate decarboxylase/archaeal phosphoglucose isomerase (COG2140; EC 5.3.1.9): IPI71_06170 (QQR70279.1, 233 aa)
  alpha-D-glucose 6-phosphate = beta-D-fructose 6-phosphate
- RbsK, 6-phosphofructokinase, ribokinase family (COG0524; EC 2.7.1.11): IPI71_08700 (QQR72001.1, 297 aa)
  beta-D-fructose 6-phosphate + ATP = beta-D-fructose 1,6-bisphosphate + ADP + H(+)
- FbaB, Fructose bisphosphate aldolase, class IA (COG1830; EC 4.1.2.13): IPI71_01250 (QQR71186.1, 261 aa), IPI71_01255 (QQR71187.1, 262 aa), IPI71_09810 (QQR70913.1, 274 aa)
  beta-D-fructose 1,6-bisphosphate = D-glyceraldehyde 3-phosphate + dihydroxyacetone phosphate
- TpiA, Triosephosphate isomerase (COG0149; EC 5.3.1.1): IPI71_01200 (QQR71892.1, 222 aa)
  D-glyceraldehyde 3-phosphate = dihydroxyacetone phosphate
- GapA, Glyceraldehyde-3-phosphate dehydrogenase (COG0057; EC 1.2.1.12): IPI71_05325 (QQR70132.1, 340 aa)
  D-glyceraldehyde 3-phosphate + phosphate + NAD(+) = (2R)-3-phospho-glyceroyl phosphate + NADH + H(+)
- Pgk, 3-phosphoglycerate kinase (COG0126; EC 2.7.2.3): IPI71_01790 (QQR71902.1, 405 aa)
  (2R)-3-phosphoglycerate + ATP = (2R)-3-phospho-glyceroyl phosphate + ADP
- ApgM, Phosphoglycerate mutase, BPG-independent, archaeal type (COG3635; EC 5.4.2.12): IPI71_04830 (QQR71813.1, 411 aa), IPI71_06265 (QQR70295.1, 387 aa)
  (2R)-2-phosphoglycerate = (2R)-3-phosphoglycerate
- Eno, Enolase (COG0148; EC 4.2.1.11): IPI71_07735 (QQR70554.1, 397 aa)
  (2R)-2-phosphoglycerate = phosphoenolpyruvate + H2O
Not found in this genome: Glk (COG0837), Hxk (COG5026), Pgi (COG0166), PfkA (COG0205), Pfk2 (COG4809), Fba (COG0191), Fba1 (COG3588), GpmA (COG0588), GpmI (COG0696), PykF (COG0469)
